mmsyn_V5_bmb_sw_exnh3_09 (SystemsBioinformatics/ecmtool): tRNA charging
Organism: synthetic bacterium JCVI-Syn3A
19 reactions and 20 genes.
The model file names no subsystems; reactions are grouped by the subsystem or pathway that their identifiers have in BiGG, VMH, KEGG or MetaCyc, so a group may be only a fragment of its pathway.

1. Methionyl-tRNA synthetase (METTRS), EC 6.1.1.10
   ATP + L-Methionine + TRNA(Met) => AMP + L-methionyl-tRNA(Met) + Diphosphate  (cytosol)
   Genes: MMSYN1_0012

2. Methionyl-tRNA formyltransferase (FMETTRS), EC 2.1.2.9
   10-formyltetrahydrofolate tri-L-glutamate + L-methionyl-tRNA(Met) => N-formylmethionyl-tRNA(Met) + H+ + tetrahydrofolate tri-L-glutamate  (cytosol)
   Genes: MMSYN1_0390

3. Isoleucyl-tRNA synthetase (ILETRS), EC 6.1.1.5
   ATP + L-Isoleucine + TRNA(Ile) => AMP + L-Isoleucyl-tRNA(Ile) + Diphosphate  (cytosol)
   Genes: MMSYN1_0519

4. Valyl-tRNA synthetase (VALTRS), EC 6.1.1.9
   ATP + TRNA(Val) + L-Valine => AMP + Diphosphate + L-Valyl-tRNA(Val)  (cytosol)
   Genes: MMSYN1_0260

5. Leucyl-tRNA synthetase (LEUTRS), EC 6.1.1.4
   ATP + L-Leucine + TRNA(Leu) => AMP + L-Leucyl-tRNA(Leu) + Diphosphate  (cytosol)
   Genes: MMSYN1_0634

6. Cysteinyl-tRNA synthetase (CYSTRS), EC 6.1.1.15, 6.1.1.16
   ATP + L-Cysteine + TRNA(Cys) => AMP + L-Cysteinyl-tRNA(Cys) + Diphosphate  (cytosol)
   Genes: MMSYN1_0837

7. Arginyl-tRNA synthetase (ARGTRS), EC 6.1.1.19
   L-Arginine + ATP + TRNA(Arg) => AMP + L-Arginyl-tRNA(Arg) + Diphosphate  (cytosol)
   Genes: MMSYN1_0535

8. Tyrosyl-tRNA synthetase (TYRTRS), EC 6.1.1.1
   ATP + TRNA(Tyr) + L-Tyrosine => AMP + Diphosphate + L-Tyrosyl-tRNA(Tyr)  (cytosol)
   Genes: MMSYN1_0613

9. Tryptophanyl-tRNA synthetase (TRPTRS), EC 6.1.1.2
   ATP + TRNA(Trp) + L-Tryptophan => AMP + Diphosphate + L-Tryptophanyl-tRNA(Trp)  (cytosol)
   Genes: MMSYN1_0308

10. Seryl-tRNA synthetase (SERTRS), EC 6.1.1.11
   ATP + L-Serine + TRNA(Ser) => AMP + Diphosphate + L-Seryl-tRNA(Ser)  (cytosol)
   Genes: MMSYN1_0061

11. Threonyl-tRNA synthetase (THRTRS), EC 6.1.1.3
   ATP + L-Threonine + TRNA(Thr) => AMP + Diphosphate + L-Threonyl-tRNA(Thr)  (cytosol)
   Genes: MMSYN1_0222

12. Prolyl-tRNA synthetase (PROTRS), EC 6.1.1.15
   ATP + L-Proline + TRNA(Pro) => AMP + Diphosphate + L-Prolyl-tRNA(Pro)  (cytosol)
   Genes: MMSYN1_0282

13. Aspartyl-tRNA synthetase (ASPTRS), EC 6.1.1.12, 6.1.1.23
   L-Aspartate + ATP + TRNA(Asp) => AMP + L-Aspartyl-tRNA(Asp) + Diphosphate  (cytosol)
   Genes: MMSYN1_0287

14. Asparaginyl-tRNA synthetase (ASNTRS), EC 6.1.1.22
   L-Asparagine + ATP + TRNA(Asn) => AMP + L-Asparaginyl-tRNA(Asn) + Diphosphate  (cytosol)
   Genes: MMSYN1_0076

15. Lysyl-tRNA synthetase (LYSTRS), EC 6.1.1.6
   ATP + L-Lysine + TRNA(Lys) => AMP + L-lysyl-tRNA(Lys) + Diphosphate  (cytosol)
   Genes: MMSYN1_0064

16. Histidyl-tRNA synthetase (HISTRS), EC 6.1.1.21
   ATP + L-Histidine + TRNA(His) => AMP + L-Histidyl-tRNA(His) + Diphosphate  (cytosol)
   Genes: MMSYN1_0288

17. Phenylalanyl-tRNA synthetase (PHETRS), EC 6.1.1.20
   ATP + L-Phenylalanine + TRNA(Phe) => AMP + L-Phenylalanyl-tRNA(Phe) + Diphosphate  (cytosol)
   Genes: MMSYN1_0528 and MMSYN1_0529

18. Alanyl-tRNA synthetase (ALATRS), EC 6.1.1.7
   L-Alanine + ATP + TRNA(Ala) => L-Alanyl-tRNA(Ala) + AMP + Diphosphate  (cytosol)
   Genes: MMSYN1_0163

19. Glycyl-tRNA synthetase (GLYTRS), EC 6.1.1.14
   ATP + Glycine + TRNA(Gly) => AMP + Glycyl-tRNA(Gly) + Diphosphate  (cytosol)
   Genes: MMSYN1_0405

Genes: MMSYN1_0012, MMSYN1_0519, MMSYN1_0260, MMSYN1_0634, MMSYN1_0837, MMSYN1_0535, MMSYN1_0613, MMSYN1_0308, MMSYN1_0061, MMSYN1_0222, MMSYN1_0282, MMSYN1_0287, MMSYN1_0076, MMSYN1_0064, MMSYN1_0288, MMSYN1_0528, MMSYN1_0529, MMSYN1_0163, MMSYN1_0405, MMSYN1_0390